AMP biosynthesis via de novo pathway in Haloferax profundi

Class: Purine metabolism. Proteins placed by automatic annotation (unreviewed entries).

Sub-pathway: AMP from IMP
Step 1 of 2: adenylosuccinate synthase (EC 6.3.4.4). Genes: purA (AUR66_03415, A0A0W1RID7)
  IMP + L-aspartate + GTP = N(6)-(1,2-dicarboxyethyl)-AMP + GDP + phosphate + 2 H(+) [RHEA:15753]
Step 2 of 2: adenylosuccinate lyase (EC 4.3.2.2). Genes: AUR66_03170 (A0A0W1RLI9)
  N(6)-(1,2-dicarboxyethyl)-AMP = fumarate + AMP [RHEA:16853]
  (2S)-2-[5-amino-1-(5-phospho-beta-D-ribosyl)imidazole-4-carboxamido]succinate = 5-amino-1-(5-phospho-beta-D-ribosyl)imidazole-4-carboxamide + fumarate [RHEA:23920]
